Tricarboxylic acid cycle in Bordetella genomosp. 9

Class: Carbohydrate metabolism. Proteins placed by automatic annotation (unreviewed entries).

Sub-pathway: isocitrate from oxaloacetate
Step 1 of 2: citrate synthase (unknown stereospecificity) (EC 2.3.3.16); citrate (Si)-synthase (EC 2.3.3.1). Genes: CAL13_06595 (A0A1W6YXW9), CAL26_18940 (A0A261R5Q5)
  oxaloacetate + acetyl-CoA + H2O = citrate + CoA + H(+) [RHEA:16845]
Step 1 of 2: citrate synthase (unknown stereospecificity) (EC 2.3.3.16); citrate (Si)-synthase (EC 2.3.3.1); 2-methylcitrate synthase (EC 2.3.3.5). Genes: CAL13_06550 (A0A1W6YXV5), CAL26_18980 (A0A261R4Y3)
  oxaloacetate + acetyl-CoA + H2O = citrate + CoA + H(+) [RHEA:16845]
  propanoyl-CoA + oxaloacetate + H2O = (2S,3S)-2-methylcitrate + CoA + H(+) [RHEA:23780]
Step 2 of 2: aconitate hydratase (EC 4.2.1.3). Genes: CAL26_21910 (A0A261R5A2), CAL26_03705 (A0A261RMZ9)
  citrate = D-threo-isocitrate [RHEA:10336]
Step 2 of 2: aconitate hydratase (EC 4.2.1.3); 2-methylisocitrate dehydratase (EC 4.2.1.99). Genes: CAL13_06390 (A0A1W6YXT9), CAL13_15090 (A0A1W6Z253), CAL26_19090 (A0A261R3T9), CAL26_07670 (A0A261RGV5)
  citrate = D-threo-isocitrate [RHEA:10336]
  (2S,3R)-3-hydroxybutane-1,2,3-tricarboxylate = 2-methyl-cis-aconitate + H2O [RHEA:17941]

Sub-pathway: succinate from succinyl-CoA (ligase route)
Step 1 of 1: succinate--CoA ligase (ADP-forming) (EC 6.2.1.5); succinate--CoA ligase (GDP-forming) (EC 6.2.1.4). Genes: sucC (CAL13_13695, A0A1W6Z1T4), sucD (CAL13_13690, A0A1W6Z2U3), sucC (CAL26_09030, A0A261REW8), sucD (CAL26_09035, A0A261RF28)
  succinate + ATP + CoA = succinyl-CoA + ADP + phosphate [RHEA:17661]
  GTP + succinate + CoA = succinyl-CoA + GDP + phosphate [RHEA:22120]

Sub-pathway: fumarate from succinate (eukaryal route)
Step 1 of 1: succinate dehydrogenase (EC 1.3.5.1). Genes: CAL13_06580 (A0A1W6YZ87), CAL26_18955 (A0A261R3T7)
  a quinone + succinate = fumarate + a quinol [RHEA:40523]

Sub-pathway: (S)-malate from fumarate
Step 1 of 1: fumarate hydratase (EC 4.2.1.2). Genes: fumC (CAL13_16295, A0A1W6Z391), fumC (CAL26_05785, A0A261RP43)
  (S)-malate = fumarate + H2O [RHEA:12460]

Not placed at a step:
Other members. Genes: CAL13_06575 (A0A1W6YXR7), CAL13_17870 (A0A1W6Z3E0), CAL13_17465 (A0A1W6Z4U0), CAL26_13275 (A0A261R0W9), CAL26_18960 (A0A261R4K3), CAL26_20615 (A0A261R4T3), CAL26_23200 (A0A261R6X6), CAL26_23595 (A0A261R7X8)
